Organism: Eucalyptus grandis
Source: MapMan bin assignment (PLAZA 5.0)

Isoamylase (1):
- LOC104416288 (isoamylase 3, chloroplastic)

Pullulanase (1):
LOC104454143

MapMan bin: Carbohydrate metabolism > starch metabolism > degradation > hydrolysis and phosphorolysis > starch-debranching activities
Identifier: 3.2.3.3.2
Parent bin: Carbohydrate metabolism > starch metabolism > degradation > hydrolysis and phosphorolysis
Child terms with annotated genes: Carbohydrate metabolism > starch metabolism > degradation > hydrolysis and phosphorolysis > starch-debranching activities > isoamylase (ISA3) (1); Carbohydrate metabolism > starch metabolism > degradation > hydrolysis and phosphorolysis > starch-debranching activities > pullulanase (PU1) (1)
